One subsystem of EMBL GEMs Taylorella equigenitalis ATCC 35865, a genome-scale metabolic model of Taylorella equigenitalis ATCC 35865: 12 reactions and 4 genes.
The model file names no subsystems; reactions are grouped by the subsystem or pathway that their identifiers have in BiGG, VMH, KEGG or MetaCyc, so a group may be only a fragment of its pathway.

1. Murein D,D-carboxypeptidase (murein5p3p) (periplasm), EC 3.4.16.4
   H2O + Two linked disacharide pentapeptide and tripeptide murein units (uncrosslinked, middle of chain) → D-Alanine + Two linked disacharide tetrapeptide and tripeptide murein units (uncrosslinked, middle of chain)  (periplasm)
   Genes: EL142_RS00160

2. Murein L,D-carboxypeptidase (murein4p3p) (periplasm), EC 3.4.17.13
   H2O + Two linked disacharide tetrapeptide and tripeptide murein units (uncrosslinked, middle of chain) → D-Alanine + Two linked disacharide tripeptide murein units (uncrosslinked, middle of chain)  (periplasm)

3. Murein polymerizing transglycosylase
   2 Undecaprenyl-diphospho-N-acetylmuramoyl-(N-acetylglucosamine)-L-ala-D-glu-meso-2,6-diaminopimeloyl-D-ala-D-ala [cytosol] → 2 H+ [cytosol] + 2 Undecaprenyl diphosphate [cytosol] + Two linked disacharide pentapeptide murein units (uncrosslinked, middle of chain) [periplasm]
   Genes: EL142_RS07355

4. Murein crosslinking transpeptidase 1A:(A2pm->D-ala) (periplasm)
   Two linked disacharide pentapeptide murein units (uncrosslinked, middle of chain) → D-Alanine + Two disacharide linked murein units, pentapeptide crosslinked tetrapeptide (A2pm->D-ala) (middle of chain)  (periplasm)
   Genes: mrdA or EL142_RS06385

5. Murein D,D-carboxypeptidase (murein5px4p) (periplasm), EC 3.4.16.4
   H2O + Two disacharide linked murein units, pentapeptide crosslinked tetrapeptide (A2pm->D-ala) (middle of chain) → D-Alanine + Two disacharide linked murein units, tetrapeptide corsslinked tetrapeptide (A2pm->D-ala) (middle of chain)  (periplasm)
   Genes: EL142_RS00160

6. Murein crosslinking transpeptidase 1B:(A2pm->A2pm) (periplasm)
   Two linked disacharide pentapeptide murein units (uncrosslinked, middle of chain) → D-Alanyl-D-alanine + Two disacharide linked murein units, pentapeptide corsslinked tripeptide (A2pm->A2pm) (middle of chain)  (periplasm)

7. Murein D,D-carboxypeptidase (murein5p5p) (periplasm), EC 3.4.16.4
   H2O + Two linked disacharide pentapeptide murein units (uncrosslinked, middle of chain) → D-Alanine + Two linked disacharide pentapeptide and tetrapeptide murein units (uncrosslinked, middle of chain)  (periplasm)
   Genes: EL142_RS00160

8. Murein D,D-carboxypeptidase (murein5p4p) (periplasm), EC 3.4.16.4
   H2O + Two linked disacharide pentapeptide and tetrapeptide murein units (uncrosslinked, middle of chain) → D-Alanine + Two linked disacharide tetrapeptide murein units (uncrosslinked, middle of chain)  (periplasm)
   Genes: EL142_RS00160

9. Murein L,D-carboxypeptidase (murein4p4p) (periplasm), EC 3.4.17.13
   H2O + Two linked disacharide tetrapeptide murein units (uncrosslinked, middle of chain) → D-Alanine + Two linked disacharide tetrapeptide and tripeptide murein units (uncrosslinked, middle of chain)  (periplasm)

10. Murein polymerizing transglycosylase 2 (three linked units)
   Undecaprenyl-diphospho-N-acetylmuramoyl-(N-acetylglucosamine)-L-ala-D-glu-meso-2,6-diaminopimeloyl-D-ala-D-ala [cytosol] + Two linked disacharide pentapeptide murein units (uncrosslinked, middle of chain) [periplasm] → H+ [cytosol] + Undecaprenyl diphosphate [cytosol] + Three linked disacharide pentapeptide murein units (uncrosslinked, middle of chain) [periplasm]

11. Murein crosslinking transpeptidase 1A:(A2pm->D-ala) (periplasm)
   Three linked disacharide pentapeptide murein units (uncrosslinked, middle of chain) → 2 D-Alanine + Three disacharide linked murein units (pentapeptide crosslinked tetrapeptide (A2pm->D-ala) tetrapeptide corsslinked tetrapeptide (A2pm->D-ala)) (middle of chain)  (periplasm)
   Genes: mrdA or EL142_RS06385

12. Murein D,D-carboxypeptidase (murein5px4px4p) (periplasm), EC 3.4.16.4
   H2O + Three disacharide linked murein units (pentapeptide crosslinked tetrapeptide (A2pm->D-ala) tetrapeptide corsslinked tetrapeptide (A2pm->D-ala)) (middle of chain) → D-Alanine + Three disacharide linked murein units (tetrapeptide crosslinked tetrapeptide (A2pm->D-ala) & tetrapeptide corsslinked tetrapeptide (A2pm->D-ala)) (middle of chain)  (periplasm)
   Genes: EL142_RS00160

Genes: mrdA, EL142_RS06385, EL142_RS00160, EL142_RS07355

Subsystem: Murein Biosynthesis